Organism: Petunia axillaris
Source: MapMan bin assignment (PLAZA 5.0)

Genes assigned to this bin (1):
- Peaxi162Scf00225g00421

MapMan bin: RNA processing > mRNA silencing > miRNA pathway > miRNA nuclear export factor (HASTY)
Identifier: 16.9.2.5
Parent bin: RNA processing > mRNA silencing > miRNA pathway
